EMBL GEMs Amphiplicatus metriothermophilus CGMCC 1 12710: Citric Acid Cycle
Organism: Amphiplicatus metriothermophilus CGMCC 1 12710
9 reactions and 9 genes.
The model file names no subsystems; reactions are grouped by the subsystem or pathway that their identifiers have in BiGG, VMH, KEGG or MetaCyc, so a group may be only a fragment of its pathway.

- CoA + S Succinyldihydrolipoamide -> Succinyl-CoA + Dihydrolipoamide in the cytosol. Oxoglutarate dehydrogenase (dihydrolipoamide S-succinyltransferase) (EC 2.3.1.61), encoded by WP_089411254.1.
- ATP + CoA + Succinate <-> ADP + Phosphate + Succinyl-CoA in the cytosol. Succinyl-CoA synthetase (ADP-forming) (EC 6.2.1.5), encoded by WP_089411247.1 and WP_089411252.1.
- Fumarate + H2O <-> L-Malate in the cytosol. Fumarase (EC 4.2.1.2), encoded by WP_089411961.1.
- L-Malate + NAD+ <-> H+ + NADH + Oxaloacetate in the cytosol. Malate dehydrogenase (EC 1.1.1.37), encoded by WP_089410856.1.
- Acetyl-CoA + H2O + Oxaloacetate -> Citrate + CoA + H+ in the cytosol. Citrate synthase (EC 2.3.3.3), encoded by WP_089413076.1 or WP_089413344.1.
- Citrate <-> Isocitrate in the cytosol. Aconitase (EC 4.2.1.3), encoded by WP_089412652.1.
- Cis-Aconitate + H2O <-> Isocitrate in the cytosol. Aconitase (half-reaction B, Isocitrate hydro-lyase) (EC 4.2.1.3), encoded by WP_089412652.1.
- Isocitrate + NADP+ <-> 2-Oxoglutarate + CO2 + NADPH in the cytosol. Isocitrate dehydrogenase (NADP) (EC 1.1.1.42), encoded by WP_089412933.1.
- Citrate <-> Cis-Aconitate + H2O in the cytosol. Aconitase (half-reaction A, Citrate hydro-lyase) (EC 4.2.1.3), encoded by WP_089412652.1.

Genes: WP_089412652.1, WP_089411254.1, WP_089413076.1, WP_089413344.1, WP_089411961.1, WP_089412933.1, WP_089410856.1, WP_089411247.1, WP_089411252.1